C5-Branched dibasic acid metabolism - Citrobacter braakii
KEGG pathway cbra00660
Organism: Citrobacter braakii (Prokaryotes > Bacteria > Enterobacteria > Citrobacter)
Projected from a reference pathway through KEGG orthologs, so not all of it need apply to this organism.
Class: Metabolism > Carbohydrate metabolism

[Isoleucine biosynthesis, pyruvate => 2-oxobutanoate (module M00535, partly present)]
(1) Pyruvate => (R)-2-Methylmalate. Reaction R07399. No gene is listed for this step.
(2) (R)-2-Methylmalate <=> 2-Methylmaleate. (R)-2-Methylmalate <=> 2-Methylmaleate + H2O (R03896, EC 4.2.1.35). Catalysed by 3-isopropylmalate/(R)-2-methylmalate dehydratase large subunit: leuC (A6J81_13020); 3-isopropylmalate/(R)-2-methylmalate dehydratase small subunit: leuD (A6J81_13025).
(3) 2-Methylmaleate <=> D-erythro-3-Methylmalate. 2-Methylmaleate + H2O <=> D-erythro-3-Methylmalate (R03898, EC 4.2.1.35). Catalysed by 3-isopropylmalate/(R)-2-methylmalate dehydratase large subunit: leuC; 3-isopropylmalate/(R)-2-methylmalate dehydratase small subunit: leuD.
(4) D-erythro-3-Methylmalate <=> 2-Oxobutanoate. 2-Oxobutanoate + CO2 + NADH + H+ <=> D-erythro-3-Methylmalate + NAD+ (R00994, EC 1.1.1.85). Catalysed by 3-isopropylmalate dehydrogenase: leuB (A6J81_13015).

[Further reactions]
- Pyruvate => (S)-2-Acetolactate. (S)-2-Acetolactate + CO2 <=> 2 Pyruvate (R00226, EC 2.2.1.6). Catalysed by acetolactate synthase I/II/III large subunit: A6J81_13000, A6J81_16970, A6J81_17415; acetolactate synthase I/III small subunit: A6J81_12995, ilvN (A6J81_17420); acetolactate synthase II small subunit: A6J81_16965.
- L-threo-3-Methylaspartate <=> L-Glutamate (R00262, EC 5.4.99.1). Catalysed by methylaspartate mutase sigma subunit: A6J81_09335; methylaspartate mutase epsilon subunit: A6J81_09345.
- Itaconate <=> Itaconyl-CoA. ATP + Itaconate + CoA <=> ADP + Orthophosphate + Itaconyl-CoA (R02404, EC 6.2.1.5). Catalysed by succinyl-CoA synthetase alpha subunit: A6J81_09440; succinyl-CoA synthetase beta subunit: A6J81_09445.
- L-threo-3-Methylaspartate => Mesaconate. L-threo-3-Methylaspartate <=> Mesaconate + Ammonia (R03696, EC 4.3.1.2). Catalysed by methylaspartate ammonia-lyase: A6J81_09350.
